CTP biosynthesis via de novo pathway in Vespertiliibacter pulmonis

Class: Pyrimidine metabolism. Proteins placed by automatic annotation (unreviewed entries).

Sub-pathway: UDP from UMP (UMPK route)
Step 1 of 1: UMP kinase (EC 2.7.4.22). Genes: pyrH (EDC46_0212, A0A3N4W8F7)
  UMP + ATP = UDP + ADP [RHEA:24400]

Sub-pathway: CTP from UDP
Step 2 of 2: CTP synthase (glutamine hydrolyzing) (EC 6.3.4.2). Genes: pyrG (EDC46_1643, A0A3N4VM14)
  UTP + L-glutamine + ATP + H2O = CTP + L-glutamate + ADP + phosphate + 2 H(+) [RHEA:26426]
  UTP + NH4(+) + ATP = CTP + ADP + phosphate + 2 H(+) [RHEA:16597]
  L-glutamine + H2O = L-glutamate + NH4(+) [RHEA:15889]
